Phytohormone action > signalling peptides > NCRP (non-cysteine-rich-peptide) category > PIP/PIPL-peptide activity
Helianthus annuus, MapMan bin assignment (PLAZA 5.0)

Identifier: 11.10.1.1
Parent bin: Phytohormone action > signalling peptides > NCRP (non-cysteine-rich-peptide) category
Child terms with annotated genes: Phytohormone action > signalling peptides > NCRP (non-cysteine-rich-peptide) category > PIP/PIPL-peptide activity > PIP/PIPL-precursor polypeptide (3); Phytohormone action > signalling peptides > NCRP (non-cysteine-rich-peptide) category > PIP/PIPL-peptide activity > PIP/PIPL peptide receptor (RLK7) (6)

Phytohormone action > signalling peptides > NCRP (non-cysteine-rich-peptide) category > PIP/PIPL-peptide activity > PIP/PIPL-precursor polypeptide (3):
HanXRQChr09g0267291, HanXRQChr11g0345671, HanXRQChr16g0529921

Phytohormone action > signalling peptides > NCRP (non-cysteine-rich-peptide) category > PIP/PIPL-peptide activity > PIP/PIPL peptide receptor (RLK7) (6):
HanXRQChr05g0163641, HanXRQChr09g0250821, HanXRQChr10g0291301, HanXRQChr10g0297631, HanXRQChr10g0298061, HanXRQChr14g0445161
